ZNF181: predicted functional interactions
Reactome functional interaction network. Organism: Homo sapiens.

- ZNF181 has a predicted functional interaction (classifier score) with SCRT1 (0.89), VEZF1 (0.89), ZFP14 (0.93), ZFP3 (0.95), ZNF101 (0.89), ZNF112 (0.88), ZNF14 (0.90), ZNF142 (0.89), ZNF154 (0.90), ZNF174 (0.90), ZNF180 (0.89), ZNF182 (0.89), ZNF189 (0.89), ZNF225 (0.89), ZNF234 (0.89), ZNF235 (0.88), ZNF253 (0.89), ZNF30 (0.89), ZNF302 (0.90), ZNF32 (0.91), ZNF322 (0.89), ZNF329 (0.91), ZNF354C (0.89), ZNF37A (0.89), ZNF383 (0.92), ZNF420 (0.89), ZNF426 (0.88), ZNF433 (0.89), ZNF44 (0.89), ZNF441 (0.89), ZNF442 (0.89), ZNF443 (0.89), ZNF461 (0.91), ZNF510 (0.89), ZNF517 (0.89), ZNF527 (0.90), ZNF529 (0.88), ZNF540 (0.88), ZNF546 (0.93), ZNF550 (0.89), ZNF558 (0.88), ZNF563 (0.89), ZNF565 (0.89), ZNF566 (0.92), ZNF567 (0.90), ZNF568 (0.90), ZNF569 (0.88), ZNF57 (0.89), ZNF570 (0.93), ZNF571 (0.89), ZNF594 (0.89), ZNF599 (0.89), ZNF605 (0.90), ZNF606 (0.90), ZNF615 (0.89), ZNF623 (0.90), ZNF625 (0.89), ZNF626 (0.89), ZNF627 (0.89), ZNF677 (0.89), ZNF69 (0.89), ZNF696 (0.89), ZNF700 (0.89), ZNF709 (0.89), ZNF737 (0.89), ZNF76 (0.89), ZNF776 (0.88), ZNF780B (0.89), ZNF790 (0.89), ZNF791 (0.89), ZNF799 (0.89), ZNF800 (0.89), ZNF823 (0.89), ZNF84 (0.89), ZNF844 (0.89), ZNF878 (0.89), ZSCAN30 (0.89).